A KEGG organism pathway
Organism: Klebsiella pasteurii (Prokaryotes > Bacteria > Enterobacteria > Klebsiella)
Genes are placed on KEGG's reference pathway by orthology. The organism may not use every step.

Reactions
* 4-Maleylacetoacetate <=> 4-Fumarylacetoacetate (R03181, EC 5.2.1.2). Catalysed by maleylacetoacetate isomerase: maiA (LUW96_26400).
* Lactoyl-CoA => (S)-Lactate. Lactoyl-CoA + Acetate <=> (S)-Lactate + Acetyl-CoA (R05508, EC 2.8.3.1). Catalysed by propionate CoA-transferase: LUW96_02115.
* Acrylonitrile => Acrylamide. Acrylamide <=> Acrylonitrile + H2O (R05379, EC 4.2.1.84). Catalysed by nitrile hydratase subunit alpha: nthA (LUW96_21040); nitrile hydratase subunit beta: nthB (LUW96_21035).
* Acrylamide => Acrylic acid. Acrylic acid + Ammonia <=> Acrylamide + H2O (R05551, EC 3.5.1.4). Catalysed by amidase: LUW96_10065, LUW96_14445, LUW96_21045.
* Phenylacetaldehyde => Phenylacetic acid. Phenylacetaldehyde + NAD+ + H2O <=> Phenylacetic acid + NADH + H+ (R02536, EC 1.2.1.39). Catalysed by phenylacetaldehyde dehydrogenase: LUW96_19690.
* Phenylacetonitrile => 2-Phenylacetamide. Phenylacetonitrile + H2O <=> 2-Phenylacetamide (R07854, EC 4.2.1.84). Catalysed by nitrile hydratase subunit alpha: nthA; nitrile hydratase subunit beta: nthB.
* 2-Phenylacetamide => Phenylacetic acid. 2-Phenylacetamide + H2O <=> Phenylacetic acid + Ammonia (R02540, EC 3.5.1.4). Catalysed by amidase: LUW96_10065, LUW96_14445, LUW96_21045.
* Phenylacetonitrile => Phenylacetic acid. Phenylacetonitrile + 2 H2O <=> Phenylacetic acid + Ammonia (R07855, EC 3.5.5.1). Catalysed by nitrilase: LUW96_26105, LUW96_28315.

The pathway described above: Styrene degradation - Klebsiella pasteurii
KEGG pathway kpas00643
Class: Metabolism > Xenobiotics biodegradation and metabolism
